# Valine, leucine and isoleucine biosynthesis - Cupriavidus gilardii
KEGG pathway cgd00290
Organism: Cupriavidus gilardii (Prokaryotes > Bacteria > Betaproteobacteria > Cupriavidus)
Derived from the reference map by orthology, which does not show that the pathway is active here.
Class: Metabolism > Amino acid metabolism

Valine/isoleucine biosynthesis, pyruvate => valine / 2-oxobutanoate => isoleucine (module M00019, complete in this genome)
1. Pyruvate => (S)-2-Acetolactate. (S)-2-Acetolactate + CO2 <=> 2 Pyruvate (R00226, EC 2.2.1.6). Catalysed by acetolactate synthase I/II/III large subunit: ilvG (CR3_0845), ilvB (CR3_3550), ilvB (CR3_3232); acetolactate synthase I/III small subunit: ilvN (CR3_0846).
2. (S)-2-Acetolactate <=> 3-Hydroxy-3-methyl-2-oxobutanoic acid (R05071, EC 1.1.1.86). Catalysed by ketol-acid reductoisomerase: ilvC (CR3_0847).
3. 3-Hydroxy-3-methyl-2-oxobutanoic acid <=> (R)-2,3-Dihydroxy-3-methylbutanoate. (R)-2,3-Dihydroxy-3-methylbutanoate + NADP+ <=> 3-Hydroxy-3-methyl-2-oxobutanoic acid + NADPH + H+ (R04440, EC 1.1.1.86). Catalysed by ketol-acid reductoisomerase: ilvC.
  Alternative to steps 2-3: (S)-2-Acetolactate => (R)-2,3-Dihydroxy-3-methylbutanoate. (R)-2,3-Dihydroxy-3-methylbutanoate + NADP+ <=> (S)-2-Acetolactate + NADPH + H+ (R04439, EC 1.1.1.86). Catalysed by ketol-acid reductoisomerase: ilvC.
4. (R)-2,3-Dihydroxy-3-methylbutanoate => 3-Methyl-2-oxobutanoic acid. (R)-2,3-Dihydroxy-3-methylbutanoate <=> 3-Methyl-2-oxobutanoic acid + H2O (R04441, EC 4.2.1.9). Catalysed by dihydroxy-acid dehydratase: ilvD (CR3_0421), ilvD (CR3_0422).
5. 3-Methyl-2-oxobutanoic acid => L-Valine. L-Valine + 2-Oxoglutarate <=> 3-Methyl-2-oxobutanoic acid + L-Glutamate (R01214, EC 2.6.1.42). Catalysed by branched-chain amino acid aminotransferase: CR3_2117.
6. New starting compound: 2-Oxobutanoate => (S)-2-Aceto-2-hydroxybutanoate. Pyruvate + 2-Oxobutanoate <=> (S)-2-Aceto-2-hydroxybutanoate + CO2 (R08648, EC 2.2.1.6). Catalysed by acetolactate synthase I/II/III large subunit: ilvG, ilvB; acetolactate synthase I/III small subunit: ilvN.
7. (S)-2-Aceto-2-hydroxybutanoate <=> (R)-3-Hydroxy-3-methyl-2-oxopentanoate (R05069, EC 1.1.1.86). Catalysed by ketol-acid reductoisomerase: ilvC.
8. (R)-3-Hydroxy-3-methyl-2-oxopentanoate <=> (R)-2,3-Dihydroxy-3-methylpentanoate. (R)-2,3-Dihydroxy-3-methylpentanoate + NADP+ <=> (R)-3-Hydroxy-3-methyl-2-oxopentanoate + NADPH + H+ (R05068, EC 1.1.1.86). Catalysed by ketol-acid reductoisomerase: ilvC.
9. (R)-2,3-Dihydroxy-3-methylpentanoate => (S)-3-Methyl-2-oxopentanoic acid. (R)-2,3-Dihydroxy-3-methylpentanoate <=> (S)-3-Methyl-2-oxopentanoic acid + H2O (R05070, EC 4.2.1.9). Catalysed by dihydroxy-acid dehydratase: ilvD.
10. (S)-3-Methyl-2-oxopentanoic acid => L-Isoleucine. L-Isoleucine + 2-Oxoglutarate <=> (S)-3-Methyl-2-oxopentanoic acid + L-Glutamate (R02199, EC 2.6.1.42). Catalysed by branched-chain amino acid aminotransferase: CR3_2117.

Leucine biosynthesis, 2-oxoisovalerate => 2-oxoisocaproate (module M00432, complete in this genome)
1. 3-Methyl-2-oxobutanoic acid + Acetyl-CoA => alpha-Isopropylmalate. alpha-Isopropylmalate + CoA <=> Acetyl-CoA + 3-Methyl-2-oxobutanoic acid + H2O (R01213, EC 2.3.3.13). Catalysed by 2-isopropylmalate synthase: leuA (CR3_0851), leuA (CR3_3048).
2. alpha-Isopropylmalate <=> (2R,3S)-3-Isopropylmalate. alpha-Isopropylmalate <=> 2-Isopropylmaleate + H2O (R03968, EC 4.2.1.33). Catalysed by 3-isopropylmalate/(R)-2-methylmalate dehydratase large subunit: leuC (CR3_1900), leuC (CR3_2065), leuC (CR3_3032), leuC (CR3_3198); 3-isopropylmalate/(R)-2-methylmalate dehydratase small subunit: leuD (CR3_1899), leuD (CR3_3031), leuD (CR3_3199). Then: (2R,3S)-3-Isopropylmalate <=> 2-Isopropylmaleate + H2O (R04001, EC 4.2.1.33). Catalysed by 3-isopropylmalate/(R)-2-methylmalate dehydratase large subunit: leuC; 3-isopropylmalate/(R)-2-methylmalate dehydratase small subunit: leuD.
3. (2R,3S)-3-Isopropylmalate => 4-Methyl-2-oxopentanoate. (2R,3S)-3-Isopropylmalate + NAD+ <=> (2S)-2-Isopropyl-3-oxosuccinate + NADH + H+ (R04426, EC 1.1.1.85). Catalysed by 3-isopropylmalate dehydrogenase: leuB (CR3_1898). Then: 4-Methyl-2-oxopentanoate + CO2 <=> (2S)-2-Isopropyl-3-oxosuccinate (R01652). Non-enzymatic.

Isoleucine biosynthesis, pyruvate => 2-oxobutanoate (module M00535, partly present)
1. Pyruvate => (R)-2-Methylmalate. Reaction R07399. No gene is listed for this step.
2. (R)-2-Methylmalate => 2-Methylmaleate. (R)-2-Methylmalate <=> 2-Methylmaleate + H2O (R03896, EC 4.2.1.35). Catalysed by 3-isopropylmalate/(R)-2-methylmalate dehydratase large subunit: leuC; 3-isopropylmalate/(R)-2-methylmalate dehydratase small subunit: leuD.
3. 2-Methylmaleate => D-erythro-3-Methylmalate. 2-Methylmaleate + H2O <=> D-erythro-3-Methylmalate (R03898, EC 4.2.1.35). Catalysed by 3-isopropylmalate/(R)-2-methylmalate dehydratase large subunit: leuC; 3-isopropylmalate/(R)-2-methylmalate dehydratase small subunit: leuD.
4. D-erythro-3-Methylmalate => 2-Oxobutanoate. 2-Oxobutanoate + CO2 + NADH + H+ <=> D-erythro-3-Methylmalate + NAD+ (R00994, EC 1.1.1.85). Catalysed by 3-isopropylmalate dehydrogenase: leuB.

Further reactions
  L-Threonine => 2-Oxobutanoate. L-Threonine <=> 2-Oxobutanoate + Ammonia (R00996, EC 4.3.1.19). Catalysed by threonine dehydratase: tdcB (CR3_0343).
  3-Methyl-2-oxobutanoic acid <=> L-Valine. L-Valine + Pyruvate <=> 3-Methyl-2-oxobutanoic acid + L-Alanine (R01215, EC 2.6.1.66). Catalysed by alanine-synthesizing transaminase: alaA (CR3_1094).
  L-Leucine <=> 4-Methyl-2-oxopentanoate. L-Leucine + 2-Oxoglutarate <=> 4-Methyl-2-oxopentanoate + L-Glutamate (R01090, EC 2.6.1.42). Catalysed by branched-chain amino acid aminotransferase: CR3_2117.

Modules complete in this genome
  Valine/isoleucine biosynthesis, pyruvate => valine / 2-oxobutanoate => isoleucine (M00019)
  Isoleucine biosynthesis, threonine => 2-oxobutanoate => isoleucine (M00570)
  Leucine biosynthesis, 2-oxoisovalerate => 2-oxoisocaproate (M00432)
